A KEGG organism pathway
Organism: Listeria seeligeri (Prokaryotes > Bacteria > Bacilli > Listeria)
Genes are placed on KEGG's reference pathway by orthology. The organism may not use every step.

Reactions:
Phenylpyruvate <=> L-Phenylalanine. L-Phenylalanine + 2-Oxoglutarate <=> Phenylpyruvate + L-Glutamate (R00694, EC 2.6.1.1, 2.6.1.9). Catalysed by aspartate aminotransferase: aspB1 (lse_1883); histidinol-phosphate aminotransferase: hisC (lse_1911).
D-Phenylalanine <=> Phenylpyruvate. D-Phenylalanine + 2-Oxoglutarate <=> Phenylpyruvate + D-Glutamate (R01582, EC 2.6.1.21). Catalysed by D-alanine transaminase: daaA (lse_1540).
2-Phenylacetamide => Phenylacetic acid. 2-Phenylacetamide + H2O <=> Phenylacetic acid + Ammonia (R02540, EC 3.5.1.4). Catalysed by amidase: lse_2508.

The pathway described above: Phenylalanine metabolism - Listeria seeligeri
KEGG pathway lsg00360
Class: Metabolism > Amino acid metabolism
